Prephenate biosynthesis in Vanilla planifolia

Class: Metabolic intermediate biosynthesis. Proteins placed by automatic annotation (unreviewed entries).

Sub-pathway: prephenate from chorismate
Step 1 of 1: chorismate mutase (EC 5.4.99.5). Genes: HPP92_018455 (A0A835PH87), HPP92_018551 (A0A835Q5Y0), HPP92_004691 (A0A835RIW0), HPP92_017170 (A0A835URZ2), HPP92_004686 (A0A835VDG1)
  chorismate = prephenate [RHEA:13897]
